A KEGG organism pathway
Organism: Candidatus Amoebophilus asiaticus (Prokaryotes > Bacteria > Bacteroidota > Amoebophilus)
Genes are placed on KEGG's reference pathway by orthology. The organism may not use every step.

[Genes]
Aasi_0177: preprotein translocase, SecY subunit [K03076]
Aasi_1402: hypothetical protein [K03073]
Aasi_0602: hypothetical protein [K03075]
Aasi_0092: protein-export membrane protein SecD [K12257]
Aasi_0420: hypothetical protein [K03210]
Aasi_0237: hypothetical protein [K03217]
Aasi_0806: hypothetical protein [K03070; EC 7.4.2.8]
Aasi_1773: hypothetical protein [K03106; EC 3.6.5.4]
ffs (Aasi_R0039): SRP RNA; RNA component of signal recognition particle [K01983]
Aasi_0573: hypothetical protein [K03110]
Aasi_0303: hypothetical protein [K03100; EC 3.4.21.89]
Aasi_0018: Lipoprotein signal peptidase-like protein [K03101; EC 3.4.23.36]

Name of this pathway: Protein export - Candidatus Amoebophilus asiaticus
KEGG pathway aas03060
Class: Genetic Information Processing > Folding, sorting and degradation
